Styrene degradation - Leptolyngbya sp. NIES-3755
KEGG pathway len00643
Organism: Leptolyngbya sp. NIES-3755 (Prokaryotes > Bacteria > Cyanobacteriota > Leptolyngbya)
Derived from the reference map by orthology, which does not show that the pathway is active here.
Class: Metabolism > Xenobiotics biodegradation and metabolism

Reactions:
  Acrylamide => Acrylic acid. Acrylic acid + Ammonia <=> Acrylamide + H2O (R05551, EC 3.5.1.4). Catalysed by amidase: LEP3755_42340, LEP3755_04070.
  2-Phenylacetamide => Phenylacetic acid. 2-Phenylacetamide + H2O <=> Phenylacetic acid + Ammonia (R02540, EC 3.5.1.4). Catalysed by amidase: LEP3755_42340, LEP3755_04070.
  Phenylacetonitrile => Phenylacetic acid. Phenylacetonitrile + 2 H2O <=> Phenylacetic acid + Ammonia (R07855, EC 3.5.5.1). Catalysed by nitrilase: LEP3755_02220.
